L-serine biosynthesis in Hallella mizrahii

Class: Amino-acid biosynthesis. Proteins placed by automatic annotation (unreviewed entries).

Sub-pathway: L-serine from 3-phospho-D-glycerate
Step 2 of 3: phosphoserine transaminase (EC 2.6.1.52). Genes: serC (FYJ73_09875, A0A7K0KGC7)
  O-phospho-L-serine + 2-oxoglutarate = 3-phosphooxypyruvate + L-glutamate [RHEA:14329]
  4-(phosphooxy)-L-threonine + 2-oxoglutarate = (R)-3-hydroxy-2-oxo-4-phosphooxybutanoate + L-glutamate [RHEA:16573]
Step 3 of 3: phosphoserine phosphatase (EC 3.1.3.3). Genes: serB (FYJ73_04195, A0A7K0KDF2)
  O-phospho-L-serine + H2O = L-serine + phosphate [RHEA:21208]
  O-phospho-D-serine + H2O = D-serine + phosphate [RHEA:24873]
